Pathway: Teichoic acid biosynthesis - Protaetiibacter sp. SSC-01
KEGG pathway proa00552
Organism: Protaetiibacter sp. SSC-01 (Prokaryotes > Bacteria > Actinomycetota > Protaetiibacter)
The steps and any description are KEGG's general ones. This genome's genes are matched to them by orthology.
Only part of this genome's gene assignments is listed here.
Class: Metabolism > Glycan biosynthesis and metabolism

Reactions:
UDP-N-acetyl-D-glucosamine + di-trans,poly-cis-Undecaprenyl phosphate => N-Acetyl-alpha-D-glucosaminyl-diphospho-ditrans,octacis-undecaprenol. UDP-N-acetyl-D-glucosamine + di-trans,poly-cis-Undecaprenyl phosphate <=> N-Acetyl-alpha-D-glucosaminyl-diphospho-ditrans,octacis-undecaprenol + UMP (R12859, EC 2.7.8.33). Catalysed by UDP-GlcNAc:undecaprenyl-phosphate/decaprenyl-phosphate GlcNAc-1-phosphate transferase: H4J02_05830.
